Organism: Iamia majanohamensis DSM 19957, genome GCF_028532485.1 (Actinomycetota); 13 of 15 orthologous groups of one pathway present.

- NuoB, NADH:ubiquinone oxidoreductase 20 kD subunit (chain B) or related Fe-S oxidoreductase (COG0377; EC 7.1.1.2): PO878_RS04720 (WP_272737543.1, 343 aa), PO878_RS19675 (WP_272736236.1, 174 aa), PO878_RS19750 (WP_272736251.1, 191 aa)
  a ubiquinone + NADH + 5 H(+)(in) = a ubiquinol + NAD(+) + 4 H(+)(out)
- NuoD, NADH:ubiquinone oxidoreductase 49 kD subunit (chain D) (COG0649; EC 7.1.1.2): PO878_RS19665 (WP_272736234.1, 390 aa), PO878_RS19735 (WP_272736248.1, 292 aa)
  a ubiquinone + NADH + 5 H(+)(in) = a ubiquinol + NAD(+) + 4 H(+)(out)
- NuoK, NADH:ubiquinone oxidoreductase subunit 11 or 4L (chain K) (COG0713; EC 7.1.1.2): PO878_RS04735 (WP_272737546.1, 101 aa), PO878_RS19645 (WP_272736231.1, 99 aa), PO878_RS19700 (WP_272736241.1, 104 aa)
  a ubiquinone + NADH + 5 H(+)(in) = a ubiquinol + NAD(+) + 4 H(+)(out)
- NuoA, NADH:ubiquinone oxidoreductase subunit 3 (chain A) (COG0838; EC 7.1.1.2): PO878_RS04715 (WP_272737542.1, 118 aa), PO878_RS19680 (WP_272736237.1, 121 aa), PO878_RS19755 (WP_272736252.1, 157 aa)
  a ubiquinone + NADH + 5 H(+)(in) = a ubiquinol + NAD(+) + 4 H(+)(out)
- NuoJ, NADH:ubiquinone oxidoreductase subunit 6 (chain J) (COG0839; EC 7.1.1.2): PO878_RS04730 (WP_272737545.1, 204 aa), PO878_RS19650 (WP_272738773.1, 204 aa), PO878_RS19705 (WP_272736242.1, 206 aa)
  a ubiquinone + NADH + 5 H(+)(in) = a ubiquinol + NAD(+) + 4 H(+)(out)
- NuoC, NADH:ubiquinone oxidoreductase 27 kD subunit (chain C) (COG0852; EC 7.1.1.2): PO878_RS19670 (WP_272736235.1, 227 aa), PO878_RS19745 (WP_272736250.1, 180 aa)
  a ubiquinone + NADH + 5 H(+)(in) = a ubiquinol + NAD(+) + 4 H(+)(out)
- NuoH, NADH:ubiquinone oxidoreductase subunit 1 (chain H) (COG1005; EC 7.1.1.2): PO878_RS04725 (WP_272737544.1, 321 aa), PO878_RS19660 (WP_272736233.1, 344 aa), PO878_RS19715 (WP_272736244.1, 400 aa)
  a ubiquinone + NADH + 5 H(+)(in) = a ubiquinol + NAD(+) + 4 H(+)(out)
- NuoN, NADH:ubiquinone oxidoreductase subunit 2 (chain N) (COG1007; EC 7.1.1.2): PO878_RS04750 (WP_272737549.1, 470 aa), PO878_RS19630 (WP_272736228.1, 507 aa), PO878_RS19685 (WP_272736238.1, 528 aa)
  a ubiquinone + NADH + 5 H(+)(in) = a ubiquinol + NAD(+) + 4 H(+)(out)
- NuoM, NADH:ubiquinone oxidoreductase subunit 4 (chain M) (COG1008; EC 7.1.1.2): PO878_RS04745 (WP_272737548.1, 498 aa), PO878_RS19635 (WP_272736229.1, 515 aa), PO878_RS19690 (WP_272736239.1, 555 aa)
  a ubiquinone + NADH + 5 H(+)(in) = a ubiquinol + NAD(+) + 4 H(+)(out)
- NuoL, Membrane H+-translocase/NADH:ubiquinone oxidoreductase subunit 5 (chain L)/Multisubunit Na+/H+ antiporter, MnhA subunit (COG1009; EC 7.1.1.2): PO878_RS00895 (WP_272736800.1, 943 aa), PO878_RS04740 (WP_272737547.1, 644 aa), PO878_RS19640 (WP_272736230.1, 775 aa), PO878_RS19695 (WP_272736240.1, 684 aa)
  a ubiquinone + NADH + 5 H(+)(in) = a ubiquinol + NAD(+) + 4 H(+)(out)
- NuoI, Formate hydrogenlyase subunit 6/NADH:ubiquinone oxidoreductase 23 kD subunit (chain I) (COG1143; EC 7.1.1.2): PO878_RS19655 (WP_272736232.1, 180 aa), PO878_RS19710 (WP_272736243.1, 220 aa), PO878_RS19785 (WP_272736258.1, 138 aa)
  a ubiquinone + NADH + 5 H(+)(in) = a ubiquinol + NAD(+) + 4 H(+)(out)
- NuoF, NADH:ubiquinone oxidoreductase, NADH-binding 51 kD subunit (chain F) (COG1894; EC 7.1.1.2): PO878_RS13135 (WP_272734965.1, 480 aa), PO878_RS19725 (WP_272736246.1, 453 aa)
  a ubiquinone + NADH + 5 H(+)(in) = a ubiquinol + NAD(+) + 4 H(+)(out)
- NuoE, NADH:ubiquinone oxidoreductase 24 kD subunit (chain E) (COG1905; EC 7.1.1.2): PO878_RS19730 (WP_272736247.1, 206 aa)
  a ubiquinone + NADH + 5 H(+)(in) = a ubiquinol + NAD(+) + 4 H(+)(out)
Not found in this genome: NuoG (COG1034), NDUFA12 (COG3761)

Pathway or system: NADH dehydrogenase.
